# Nucleotide metabolism > pyrimidines > de novo biosynthesis > aspartate transcarbamoylase

Organism: Cenchrus purpureus
Source: MapMan bin assignment (PLAZA 5.0)

Genes assigned to this bin (2):
- GWHGAORA012476
- GWHGAORA036231

Identifier: 6.2.1.2
Parent bin: Nucleotide metabolism > pyrimidines > de novo biosynthesis
